One subsystem of 1926283.3 (emmamglass/ProbioticsAndWomensHealth), a genome-scale metabolic model of Lachnoclostridium edouardi: 14 reactions and 15 genes.
The model file names no subsystems; reactions are grouped by the subsystem or pathway that their identifiers have in BiGG, VMH, KEGG or MetaCyc, so a group may be only a fragment of its pathway.
Gene identifiers with a prefix, such as bprs:CK3_31780, appear to be sequence matches in KEGG and can belong to other species.

1. CoA:apo-[acyl-carrier-protein] pantetheinephosphotransferase, EC 2.7.8.-, 2.7.8.7
   apo-ACP + CoA ⇌ Adenosine 3-5-bisphosphate + ACP  (cytosol)
   Genes: bprs:CK3_31780

2. (R)-Pantoate:NADP+ 2-oxidoreductase, EC 1.1.1.169
   Pantoate + NADP ⇌ 2-Dehydropantoate + NADPH + H+  (cytosol)
   Genes: sdz:Asd1617_00381 or dsy:DSY4775

3. ATP:pantothenate 4'-phosphotransferase, EC 2.7.1.33, 2.7.1.34
   Pantetheine + ATP ⇌ Phosphopantetheine + ADP + H+  (cytosol)
   Genes: cbol:CGC65_11905

4. Dephospho-CoA nucleotidohydrolase, EC 3.6.1.9
   Dephospho-CoA + H2O ⇌ Phosphopantetheine + AMP + 2 H+  (cytosol)
   Genes: arf:AR1Y2_0359

5. Pantetheine-Phosphate Adenylyltransferase, EC 2.7.7.3
   ATP + Phosphopantetheine → PPi + Dephospho-CoA  (cytosol)
   Genes: cpy:Cphy_1322

6. Dephospho-Coa Kinase, EC 2.7.1.24
   ATP + Dephospho-CoA → ADP + CoA + H+  (cytosol)
   Genes: csh:Closa_1884

7. ATP:pantothenate 4'-phosphotransferase, EC 2.7.1.33
   N-Pantothenoylcysteine + ATP ⇌ ADP + H+ + (R)-4'-Phosphopantothenoyl-L-cysteine  (cytosol)
   Genes: cbol:CGC65_11905

8. N-[(R)-4'-Phosphopantothenoyl]-L-cysteine carboxy-lyase, EC 4.1.1.36
   (R)-4'-Phosphopantothenoyl-L-cysteine + H+ → CO2 + Phosphopantetheine  (cytosol)
   Genes: cbol:CGC65_11910

9. Acetolactate Synthase, EC 2.2.1.6
   2 Pyruvate + H+ → CO2 + ALCTT  (cytosol)
   Genes: csh:Closa_2207 or dvm:DvMF_2624 or csh:Closa_0571 or cbol:CGC65_04640

10. 2,3-Dihydroxy-3-Methylbutanoate:Nadp+ Oxidoreductase (Isomerizing), EC 1.1.1.86
   ALCTT + NADPH + H+ ⇌ 2,3-Dihydroxy-isovalerate + NADP  (cytosol)
   Genes: cso:CLS_19570

11. 2,3-Dihydroxy-3-methylbutanoate hydro-lyase, EC 4.2.1.9
   2,3-Dihydroxy-isovalerate → H2O + 3-Methyl-2-oxobutanoate  (cytosol)
   Genes: cbol:CGC65_04635 or ain:Acin_2257

12. ATP:pantothenate 4-phosphotransferase
   H2O [cytosol] + ATP [cytosol] + PAN [extracellular] → ADP [cytosol] + Phosphate [cytosol] + H+ [cytosol] + PAN [cytosol]

13. ATP:pantothenate 4'-phosphotransferase, EC 2.7.1.33
   PAN + ATP ⇌ ADP + H+ + 4-phosphopantothenate  (cytosol)
   Genes: cbol:CGC65_11905

14. (R)-4'-Phosphopantothenate:L-Cysteine Ligase, EC 6.3.2.5
   4-phosphopantothenate + L-Cysteine + CTP → PPi + CMP + 2 H+ + (R)-4'-Phosphopantothenoyl-L-cysteine  (cytosol)
   Genes: cbol:CGC65_11910

Subsystem: Pantothenate and CoA biosynthesis